Organism: Sequoiadendron giganteum
Source: MapMan bin assignment (PLAZA 5.0)

Genes assigned to this bin (1):
- SEGI_20698

MapMan bin: Phytohormone action > signalling peptides > NCRP (non-cysteine-rich-peptide) category > CIF-peptide activity > TWS-precursor polypeptide (TWS1)
Identifier: 11.10.1.4.1
Parent bin: Phytohormone action > signalling peptides > NCRP (non-cysteine-rich-peptide) category > CIF-peptide activity
